A KEGG organism pathway
Organism: Dickeya parazeae (Prokaryotes > Bacteria > Enterobacteria > Dickeya)
Genes are placed on KEGG's reference pathway by orthology. The organism may not use every step.

Reaction sequence 1
Step 1: Acetyl-[acyl-carrier protein] + Malonyl-[acyl-carrier protein] => Acetoacetyl-[acp]. Acetyl-[acyl-carrier protein] + Malonyl-[acyl-carrier protein] <=> Acetoacetyl-[acp] + CO2 + Acyl-carrier protein (R04355, EC 2.3.1.179, 2.3.1.41). Catalysed by 3-oxoacyl-[acyl-carrier-protein] synthase I: Dd586_2782, Dd586_4178; 3-oxoacyl-[acyl-carrier-protein] synthase II: Dd586_1404, Dd586_1588, Dd586_4181.
Step 2: Acetoacetyl-[acp] <=> (3R)-3-Hydroxybutanoyl-[acyl-carrier protein]. (3R)-3-Hydroxybutanoyl-[acyl-carrier protein] + NADP+ <=> Acetoacetyl-[acp] + NADPH + H+ (R04533, EC 1.1.1.100). Catalysed by 3-oxoacyl-[acyl-carrier protein] reductase: Dd586_1266, Dd586_1586, Dd586_1861, Dd586_4180.
Step 3: (3R)-3-Hydroxybutanoyl-[acyl-carrier protein] <=> But-2-enoyl-[acyl-carrier protein]. (3R)-3-Hydroxybutanoyl-[acyl-carrier protein] <=> But-2-enoyl-[acyl-carrier protein] + H2O (R04428, EC 4.2.1.59). Catalysed by 3-hydroxyacyl-[acyl-carrier protein] dehydratase / trans-2-decenoyl-[acyl-carrier protein] isomerase: Dd586_1558; 3-hydroxyacyl-[acyl-carrier-protein] dehydratase: Dd586_0940.
Step 4: But-2-enoyl-[acyl-carrier protein] <=> Butyryl-[acp]. Butyryl-[acp] + NAD+ <=> But-2-enoyl-[acyl-carrier protein] + NADH + H+ (R04429, EC 1.3.1.9). Catalysed by enoyl-[acyl-carrier protein] reductase I: Dd586_1705. Alternatively: Butyryl-[acp] + NADP+ <=> But-2-enoyl-[acyl-carrier protein] + NADPH + H+ (R04430, EC 1.3.1.10). Catalysed by enoyl-[acyl-carrier protein] reductase I: Dd586_1705.
Step 5: Butyryl-[acp] + Malonyl-[acyl-carrier protein] => 3-Oxohexanoyl-[acp]. Butyryl-[acp] + Malonyl-[acyl-carrier protein] <=> 3-Oxohexanoyl-[acp] + CO2 + Acyl-carrier protein (R04952, EC 2.3.1.179, 2.3.1.41). Catalysed by 3-oxoacyl-[acyl-carrier-protein] synthase I: Dd586_2782, Dd586_4178; 3-oxoacyl-[acyl-carrier-protein] synthase II: Dd586_1404, Dd586_1588, Dd586_4181.
Step 6: 3-Oxohexanoyl-[acp] <=> (3R)-3-Hydroxyhexanoyl-[acyl-carrier protein]. (3R)-3-Hydroxyhexanoyl-[acyl-carrier protein] + NADP+ <=> 3-Oxohexanoyl-[acp] + NADPH + H+ (R04953, EC 1.1.1.100). Catalysed by 3-oxoacyl-[acyl-carrier protein] reductase: Dd586_1266, Dd586_1586, Dd586_1861, Dd586_4180.
Step 7: (3R)-3-Hydroxyhexanoyl-[acyl-carrier protein] <=> trans-Hex-2-enoyl-[acp]. (3R)-3-Hydroxyhexanoyl-[acyl-carrier protein] <=> trans-Hex-2-enoyl-[acp] + H2O (R04954, EC 4.2.1.59). Catalysed by 3-hydroxyacyl-[acyl-carrier protein] dehydratase / trans-2-decenoyl-[acyl-carrier protein] isomerase: Dd586_1558; 3-hydroxyacyl-[acyl-carrier-protein] dehydratase: Dd586_0940.
Step 8: trans-Hex-2-enoyl-[acp] <=> Hexanoyl-[acp]. Hexanoyl-[acp] + NAD+ <=> trans-Hex-2-enoyl-[acp] + NADH + H+ (R04955, EC 1.3.1.9). Catalysed by enoyl-[acyl-carrier protein] reductase I: Dd586_1705. Alternatively: Hexanoyl-[acp] + NADP+ <=> trans-Hex-2-enoyl-[acp] + NADPH + H+ (R04956, EC 1.3.1.10). Catalysed by enoyl-[acyl-carrier protein] reductase I: Dd586_1705.
Step 9: Hexanoyl-[acp] + Malonyl-[acyl-carrier protein] => 3-Oxooctanoyl-[acp]. Hexanoyl-[acp] + Malonyl-[acyl-carrier protein] <=> 3-Oxooctanoyl-[acp] + CO2 + Acyl-carrier protein (R04957, EC 2.3.1.179, 2.3.1.41). Catalysed by 3-oxoacyl-[acyl-carrier-protein] synthase I: Dd586_2782, Dd586_4178; 3-oxoacyl-[acyl-carrier-protein] synthase II: Dd586_1404, Dd586_1588, Dd586_4181.
Step 10: 3-Oxooctanoyl-[acp] <=> (3R)-3-Hydroxyoctanoyl-[acyl-carrier protein]. (3R)-3-Hydroxyoctanoyl-[acyl-carrier protein] + NADP+ <=> 3-Oxooctanoyl-[acp] + NADPH + H+ (R04536, EC 1.1.1.100). Catalysed by 3-oxoacyl-[acyl-carrier protein] reductase: Dd586_1266, Dd586_1586, Dd586_1861, Dd586_4180.
Step 11: (3R)-3-Hydroxyoctanoyl-[acyl-carrier protein] <=> trans-Oct-2-enoyl-[acp]. (3R)-3-Hydroxyoctanoyl-[acyl-carrier protein] <=> trans-Oct-2-enoyl-[acp] + H2O (R04537, EC 4.2.1.59). Catalysed by 3-hydroxyacyl-[acyl-carrier protein] dehydratase / trans-2-decenoyl-[acyl-carrier protein] isomerase: Dd586_1558; 3-hydroxyacyl-[acyl-carrier-protein] dehydratase: Dd586_0940.
Step 12: trans-Oct-2-enoyl-[acp] <=> Octanoyl-[acp]. Octanoyl-[acp] + NAD+ <=> trans-Oct-2-enoyl-[acp] + NADH + H+ (R04958, EC 1.3.1.9). Catalysed by enoyl-[acyl-carrier protein] reductase I: Dd586_1705. Alternatively: Octanoyl-[acp] + NADP+ <=> trans-Oct-2-enoyl-[acp] + NADPH + H+ (R04959, EC 1.3.1.10). Catalysed by enoyl-[acyl-carrier protein] reductase I: Dd586_1705.
Step 13: Octanoyl-[acp] + Malonyl-[acyl-carrier protein] => 3-Oxodecanoyl-[acp]. Octanoyl-[acp] + Malonyl-[acyl-carrier protein] <=> 3-Oxodecanoyl-[acp] + CO2 + Acyl-carrier protein (R04960, EC 2.3.1.179, 2.3.1.41). Catalysed by 3-oxoacyl-[acyl-carrier-protein] synthase I: Dd586_2782, Dd586_4178; 3-oxoacyl-[acyl-carrier-protein] synthase II: Dd586_1404, Dd586_1588, Dd586_4181.
Step 14: 3-Oxodecanoyl-[acp] <=> (3R)-3-Hydroxydecanoyl-[acyl-carrier protein]. (3R)-3-Hydroxydecanoyl-[acyl-carrier protein] + NADP+ <=> 3-Oxodecanoyl-[acp] + NADPH (R04534, EC 1.1.1.100). Catalysed by 3-oxoacyl-[acyl-carrier protein] reductase: Dd586_1266, Dd586_1586, Dd586_1861, Dd586_4180.
Step 15: (3R)-3-Hydroxydecanoyl-[acyl-carrier protein] <=> trans-Dec-2-enoyl-[acp]. (3R)-3-Hydroxydecanoyl-[acyl-carrier protein] <=> trans-Dec-2-enoyl-[acp] + H2O (R04535, EC 4.2.1.59). Catalysed by 3-hydroxyacyl-[acyl-carrier protein] dehydratase / trans-2-decenoyl-[acyl-carrier protein] isomerase: Dd586_1558; 3-hydroxyacyl-[acyl-carrier-protein] dehydratase: Dd586_0940.
Step 16: trans-Dec-2-enoyl-[acp] <=> Decanoyl-[acp]. Decanoyl-[acp] + NAD+ <=> trans-Dec-2-enoyl-[acp] + NADH + H+ (R04961, EC 1.3.1.9). Catalysed by enoyl-[acyl-carrier protein] reductase I: Dd586_1705. Alternatively: Decanoyl-[acp] + NADP+ <=> trans-Dec-2-enoyl-[acp] + NADPH + H+ (R04962, EC 1.3.1.10). Catalysed by enoyl-[acyl-carrier protein] reductase I: Dd586_1705.
Step 17: Decanoyl-[acp] + Malonyl-[acyl-carrier protein] => 3-Oxododecanoyl-[acp]. Decanoyl-[acp] + Malonyl-[acyl-carrier protein] <=> 3-Oxododecanoyl-[acp] + CO2 + Acyl-carrier protein (R04963, EC 2.3.1.179, 2.3.1.41). Catalysed by 3-oxoacyl-[acyl-carrier-protein] synthase I: Dd586_2782, Dd586_4178; 3-oxoacyl-[acyl-carrier-protein] synthase II: Dd586_1404, Dd586_1588, Dd586_4181.
Step 18: 3-Oxododecanoyl-[acp] <=> (3R)-3-Hydroxydodecanoyl-[acyl-carrier protein]. (3R)-3-Hydroxydodecanoyl-[acyl-carrier protein] + NADP+ <=> 3-Oxododecanoyl-[acp] + NADPH + H+ (R04964, EC 1.1.1.100). Catalysed by 3-oxoacyl-[acyl-carrier protein] reductase: Dd586_1266, Dd586_1586, Dd586_1861, Dd586_4180.
Step 19: (3R)-3-Hydroxydodecanoyl-[acyl-carrier protein] <=> trans-Dodec-2-enoyl-[acp]. (3R)-3-Hydroxydodecanoyl-[acyl-carrier protein] <=> trans-Dodec-2-enoyl-[acp] + H2O (R04965, EC 4.2.1.59). Catalysed by 3-hydroxyacyl-[acyl-carrier protein] dehydratase / trans-2-decenoyl-[acyl-carrier protein] isomerase: Dd586_1558; 3-hydroxyacyl-[acyl-carrier-protein] dehydratase: Dd586_0940.
Step 20: trans-Dodec-2-enoyl-[acp] <=> Dodecanoyl-[acyl-carrier protein]. Dodecanoyl-[acyl-carrier protein] + NAD+ <=> trans-Dodec-2-enoyl-[acp] + NADH + H+ (R04724, EC 1.3.1.9). Catalysed by enoyl-[acyl-carrier protein] reductase I: Dd586_1705. Alternatively: Dodecanoyl-[acyl-carrier protein] + NADP+ <=> trans-Dodec-2-enoyl-[acp] + NADPH + H+ (R04725, EC 1.3.1.10). Catalysed by enoyl-[acyl-carrier protein] reductase I: Dd586_1705.
Step 21: Dodecanoyl-[acyl-carrier protein] + Malonyl-[acyl-carrier protein] => 3-Oxotetradecanoyl-[acp]. Dodecanoyl-[acyl-carrier protein] + Malonyl-[acyl-carrier protein] <=> 3-Oxotetradecanoyl-[acp] + CO2 + Acyl-carrier protein (R04726, EC 2.3.1.179, 2.3.1.41). Catalysed by 3-oxoacyl-[acyl-carrier-protein] synthase I: Dd586_2782, Dd586_4178; 3-oxoacyl-[acyl-carrier-protein] synthase II: Dd586_1404, Dd586_1588, Dd586_4181.
Step 22: 3-Oxotetradecanoyl-[acp] <=> (3R)-3-Hydroxytetradecanoyl-[acyl-carrier protein]. (3R)-3-Hydroxytetradecanoyl-[acyl-carrier protein] + NADP+ <=> 3-Oxotetradecanoyl-[acp] + NADPH + H+ (R04566, EC 1.1.1.100). Catalysed by 3-oxoacyl-[acyl-carrier protein] reductase: Dd586_1266, Dd586_1586, Dd586_1861, Dd586_4180.
Step 23: (3R)-3-Hydroxytetradecanoyl-[acyl-carrier protein] <=> trans-Tetradec-2-enoyl-[acp]. (3R)-3-Hydroxytetradecanoyl-[acyl-carrier protein] <=> trans-Tetradec-2-enoyl-[acp] + H2O (R04568, EC 4.2.1.59). Catalysed by 3-hydroxyacyl-[acyl-carrier protein] dehydratase / trans-2-decenoyl-[acyl-carrier protein] isomerase: Dd586_1558; 3-hydroxyacyl-[acyl-carrier-protein] dehydratase: Dd586_0940.
Step 24: trans-Tetradec-2-enoyl-[acp] <=> Tetradecanoyl-[acp]. Tetradecanoyl-[acp] + NAD+ <=> trans-Tetradec-2-enoyl-[acp] + NADH + H+ (R04966, EC 1.3.1.9). Catalysed by enoyl-[acyl-carrier protein] reductase I: Dd586_1705. Alternatively: Tetradecanoyl-[acp] + NADP+ <=> trans-Tetradec-2-enoyl-[acp] + NADPH + H+ (R04967, EC 1.3.1.10). Catalysed by enoyl-[acyl-carrier protein] reductase I: Dd586_1705.
Step 25: Tetradecanoyl-[acp] + Malonyl-[acyl-carrier protein] => 3-Oxohexadecanoyl-[acp]. Tetradecanoyl-[acp] + Malonyl-[acyl-carrier protein] <=> 3-Oxohexadecanoyl-[acp] + CO2 + Acyl-carrier protein (R04968, EC 2.3.1.179, 2.3.1.41). Catalysed by 3-oxoacyl-[acyl-carrier-protein] synthase I: Dd586_2782, Dd586_4178; 3-oxoacyl-[acyl-carrier-protein] synthase II: Dd586_1404, Dd586_1588, Dd586_4181.
Step 26: 3-Oxohexadecanoyl-[acp] <=> (3R)-3-Hydroxypalmitoyl-[acyl-carrier protein]. (3R)-3-Hydroxypalmitoyl-[acyl-carrier protein] + NADP+ <=> 3-Oxohexadecanoyl-[acp] + NADPH + H+ (R04543, EC 1.1.1.100). Catalysed by 3-oxoacyl-[acyl-carrier protein] reductase: Dd586_1266, Dd586_1586, Dd586_1861, Dd586_4180.
Step 27: (3R)-3-Hydroxypalmitoyl-[acyl-carrier protein] <=> trans-Hexadec-2-enoyl-[acp]. (3R)-3-Hydroxypalmitoyl-[acyl-carrier protein] <=> trans-Hexadec-2-enoyl-[acp] + H2O (R04544, EC 4.2.1.59). Catalysed by 3-hydroxyacyl-[acyl-carrier protein] dehydratase / trans-2-decenoyl-[acyl-carrier protein] isomerase: Dd586_1558; 3-hydroxyacyl-[acyl-carrier-protein] dehydratase: Dd586_0940.
Step 28: trans-Hexadec-2-enoyl-[acp] <=> Hexadecanoyl-[acp]. Hexadecanoyl-[acp] + NAD+ <=> trans-Hexadec-2-enoyl-[acp] + NADH + H+ (R04969, EC 1.3.1.9). Catalysed by enoyl-[acyl-carrier protein] reductase I: Dd586_1705. Alternatively: Hexadecanoyl-[acp] + NADP+ <=> trans-Hexadec-2-enoyl-[acp] + NADPH + H+ (R04970, EC 1.3.1.10). Catalysed by enoyl-[acyl-carrier protein] reductase I: Dd586_1705.

Reaction sequence 2 (genes listed for only part of it)
Step 1: Acetyl-CoA <=> Malonyl-CoA. ATP + Acetyl-CoA + HCO3- <=> ADP + Orthophosphate + Malonyl-CoA (R00742, EC 6.4.1.2). Catalysed by acetyl-CoA carboxylase, biotin carboxylase subunit: Dd586_0258, Dd586_2425; acetyl-CoA carboxylase carboxyl transferase subunit alpha: Dd586_0945; acetyl-CoA carboxylase carboxyl transferase subunit beta: Dd586_2771; acetyl-CoA carboxylase biotin carboxyl carrier protein: Dd586_0259, Dd586_2426.
Step 2: Malonyl-CoA => Malonyl-[acyl-carrier protein]. Malonyl-CoA + Acyl-carrier protein <=> CoA + Malonyl-[acyl-carrier protein] (R01626, EC 2.3.1.39). Catalysed by [acyl-carrier-protein] S-malonyltransferase: Dd586_1585.
Step 3: From the substrate of step 1: Acetyl-CoA => Acetyl-[acyl-carrier protein]. Reaction R01624. No gene is listed for this step.
Step 4: Acetyl-[acyl-carrier protein] + Malonyl-[acyl-carrier protein] => Acetoacetyl-[acp]. Reaction R04355 (Dd586_2782, Dd586_4178, Dd586_1404, Dd586_1588, Dd586_4181), as in step 1 of reaction sequence 1.
- Alternative to steps 3-4: Acetyl-CoA + Malonyl-[acyl-carrier protein] => Acetoacetyl-[acp]. Acetyl-CoA + Malonyl-[acyl-carrier protein] <=> Acetoacetyl-[acp] + CoA + CO2 (R10707, EC 2.3.1.180). Catalysed by 3-oxoacyl-[acyl-carrier-protein] synthase III: Dd586_0097, Dd586_0100, Dd586_1584, Dd586_2357.

Further reactions
- Hexadecanoic acid => Palmitoyl-CoA. ATP + Hexadecanoic acid + CoA <=> AMP + Palmitoyl-CoA + Diphosphate (R01280, EC 6.2.1.3). Catalysed by long-chain-fatty-acid---CoA ligase: Dd586_1984, Dd586_3546.
- Acyl-[acyl-carrier protein] + Malonyl-[acyl-carrier protein] => 3-Oxoacyl-[acyl-carrier protein]. Acyl-[acyl-carrier protein] + Malonyl-[acyl-carrier protein] <=> 3-Oxoacyl-[acyl-carrier protein] + CO2 + Acyl-carrier protein (R02768, EC 2.3.1.179, 2.3.1.41). Catalysed by 3-oxoacyl-[acyl-carrier-protein] synthase I: Dd586_2782, Dd586_4178; 3-oxoacyl-[acyl-carrier-protein] synthase II: Dd586_1404, Dd586_1588, Dd586_4181.
- 3-Oxoacyl-[acyl-carrier protein] <=> (3R)-3-Hydroxyacyl-[acyl-carrier protein]. (3R)-3-Hydroxyacyl-[acyl-carrier protein] + NADP+ <=> 3-Oxoacyl-[acyl-carrier protein] + NADPH + H+ (R02767, EC 1.1.1.100). Catalysed by 3-oxoacyl-[acyl-carrier protein] reductase: Dd586_1266, Dd586_1586, Dd586_1861, Dd586_4180.
- (3R)-3-Hydroxyacyl-[acyl-carrier protein] <=> trans-2,3-Dehydroacyl-[acyl-carrier protein]. (3R)-3-Hydroxyacyl-[acyl-carrier protein] <=> trans-2,3-Dehydroacyl-[acyl-carrier protein] + H2O (R10208, EC 4.2.1.59). Catalysed by 3-hydroxyacyl-[acyl-carrier protein] dehydratase / trans-2-decenoyl-[acyl-carrier protein] isomerase: Dd586_1558; 3-hydroxyacyl-[acyl-carrier-protein] dehydratase: Dd586_0940.
- trans-2,3-Dehydroacyl-[acyl-carrier protein] <=> Acyl-[acyl-carrier protein]. Acyl-[acyl-carrier protein] + NAD+ <=> trans-2,3-Dehydroacyl-[acyl-carrier protein] + NADH + H+ (R01403, EC 1.3.1.9). Catalysed by enoyl-[acyl-carrier protein] reductase I: Dd586_1705.
- trans-2,3-Dehydroacyl-[acyl-carrier protein] <=> Acyl-[acyl-carrier protein]. Acyl-[acyl-carrier protein] + NADP+ <=> trans-2,3-Dehydroacyl-[acyl-carrier protein] + NADPH + H+ (R01404, EC 1.3.1.10). Catalysed by enoyl-[acyl-carrier protein] reductase I: Dd586_1705.
- Hexadecanoyl-[acp] + Malonyl-[acyl-carrier protein] => 3-Oxostearoyl-[acp]. Hexadecanoyl-[acp] + Malonyl-[acyl-carrier protein] <=> 3-Oxostearoyl-[acp] + Acyl-carrier protein + CO2 (R07762, EC 2.3.1.179, 2.3.1.41). Catalysed by 3-oxoacyl-[acyl-carrier-protein] synthase I: Dd586_2782, Dd586_4178; 3-oxoacyl-[acyl-carrier-protein] synthase II: Dd586_1404, Dd586_1588, Dd586_4181.
- 3-Oxostearoyl-[acp] <=> (3R)-3-Hydroxyoctadecanoyl-[acyl-carrier protein]. 3-Oxostearoyl-[acp] + NADPH + H+ <=> (3R)-3-Hydroxyoctadecanoyl-[acyl-carrier protein] + NADP+ (R07763, EC 1.1.1.100). Catalysed by 3-oxoacyl-[acyl-carrier protein] reductase: Dd586_1266, Dd586_1586, Dd586_1861, Dd586_4180.
- (3R)-3-Hydroxyoctadecanoyl-[acyl-carrier protein] <=> (2E)-Octadecenoyl-[acp]. (3R)-3-Hydroxyoctadecanoyl-[acyl-carrier protein] <=> (2E)-Octadecenoyl-[acp] + H2O (R07764, EC 2.3.1.-, 4.2.1.-). Catalysed by 3-hydroxyacyl-[acyl-carrier-protein] dehydratase: Dd586_0940.
- (2E)-Octadecenoyl-[acp] <=> Octadecanoyl-[acyl-carrier protein]. (2E)-Octadecenoyl-[acp] + NADH + H+ <=> Octadecanoyl-[acyl-carrier protein] + NAD+ (R07765, EC 1.3.1.9). Catalysed by enoyl-[acyl-carrier protein] reductase I: Dd586_1705.
- trans-Dec-2-enoyl-[acp] <=> cis-Dec-3-enoyl-[acp] (R07639, EC 5.3.3.14). Catalysed by 3-hydroxyacyl-[acyl-carrier protein] dehydratase / trans-2-decenoyl-[acyl-carrier protein] isomerase: Dd586_1558.
- Long-chain fatty acid => Long-chain acyl-CoA. ATP + Long-chain fatty acid + CoA <=> AMP + Diphosphate + Long-chain acyl-CoA (R00390, EC 6.2.1.3). Catalysed by long-chain-fatty-acid---CoA ligase: Dd586_1984, Dd586_3546.

Other genes on the map
- Dd586_1364: putative acyl carrier protein [K02078]
- Dd586_1587: acyl carrier protein [K02078]
- Dd586_4168: putative acyl carrier protein [K02078]
- Dd586_4169: phosphopantetheine-binding protein [K02078]

This pathway is Fatty acid biosynthesis - Dickeya parazeae.
KEGG pathway ddc00061
Class: Metabolism > Lipid metabolism

Modules complete in this genome
- beta-Oxidation, acyl-CoA synthesis (M00086)
- Fatty acid biosynthesis, initiation (M00082)
- Fatty acid biosynthesis, elongation (M00083)
